Organism: Lasiodiplodia theobromae. Proteins placed by automatic annotation (unreviewed entries).

Other members. Genes: glpK_1 (DBV05_g5383, A0A5N5DDJ0), glpK_0 (DBV05_g1948, A0A5N5DNA4)

Pathway: glycerol degradation via glycerol kinase pathway (polyol metabolism) in Lasiodiplodia theobromae.
